DUMP biosynthesis in Bradyrhizobium retamae

Class: Pyrimidine metabolism. Proteins placed by automatic annotation (unreviewed entries).

Sub-pathway: dUMP from dCTP (dUTP route)
Step 2 of 2: dUTP diphosphatase (EC 3.6.1.23). Genes: dut (CQ13_05585, A0A0R3MTV4)
  dUTP + H2O = dUMP + diphosphate + H(+) [RHEA:10248]
